Organism: Jejuibacter calystegiae. Proteins placed by automatic annotation (unreviewed entries).

Sub-pathway: spermidine from putrescine
Step 1 of 1: spermidine synthase (EC 2.5.1.16). Genes: speE (FEM41_09795, A0A4P8YH70)
  S-adenosyl 3-(methylsulfanyl)propylamine + putrescine = S-methyl-5'-thioadenosine + spermidine + H(+) [RHEA:12721]

Pathway: spermidine biosynthesis (amine and polyamine biosynthesis) in Jejuibacter calystegiae.
